One subsystem of EMBL GEMs Neomicrococcus aestuarii B18, a genome-scale metabolic model of Neomicrococcus aestuarii B18: 5 reactions and 7 genes.
The model file names no subsystems; reactions are grouped by the subsystem or pathway that their identifiers have in BiGG, VMH, KEGG or MetaCyc, so a group may be only a fragment of its pathway.

1. Glutamine synthetase, EC 6.3.1.2
   ATP + L-Glutamate + Ammonium → ADP + L-Glutamine + H+ + Phosphate  (cytosol)
   Genes: WP_071893225.1

2. Glutaminase, EC 6.3.5.5
   L-Glutamine + H2O → L-Glutamate + Ammonium  (cytosol)
   Genes: WP_071894753.1 or WP_071894819.1

3. Glutamate dehydrogenase  NAD, EC 1.4.1.4
   L-Glutamate + H2O + NAD+ → 2-Oxoglutarate + H+ + NADH + Ammonium  (cytosol)
   Genes: WP_071893176.1

4. Glutamate dehydrogenase (NADP), EC 1.4.1.4
   L-Glutamate + H2O + NADP+ ⇌ 2-Oxoglutarate + H+ + NADPH + Ammonium  (cytosol)
   Genes: WP_071894869.1

5. Glutamate synthase (NADPH), EC 1.4.1.13
   2-Oxoglutarate + L-Glutamine + H+ + NADPH → 2 L-Glutamate + NADP+  (cytosol)
   Genes: WP_071893297.1 and WP_084636875.1

Subsystem: Glutamate metabolism